A KEGG organism pathway
Organism: Idiomarina loihiensis GSL 199 (Prokaryotes > Bacteria > other Gammaproteobacteria > Idiomarina)
Derived from the reference map by orthology, which does not show that the pathway is active here.

Genes:
* K734_06040: flagellar hook-basal body protein [K02408]
* fliF (K734_06035): flagellar MS-ring protein [K02409]
* fliG (K734_06030): flagellar motor switch protein G [K02410]
* fliH (K734_06025): flagellar assembly protein H [K02411]
* fliI (K734_06020): flagellum-specific ATP synthase [K02412; EC 7.4.2.8]
* K734_06015: flagellar biosynthesis chaperone [K02413]
* K734_06010: flagellar hook-length control protein [K02414]
* K734_01335: flagellar basal body-associated protein FliL-like protein [K02415]
* fliL (K734_06005): flagellar basal body-associated protein FliL [K02415]
* fliM (K734_06000): flagellar motor switch protein FliM [K02416]
* K734_05995: flagellar motor switch protein [K02417]
* K734_05990: flagellar biosynthesis protein [K02418]
* fliP (K734_05985): flagellar biosynthesis protein FliP [K02419]
* K734_05980: flagellar biosynthesis protein FliQ [K02420]
* fliR (K734_05975): flagellar biosynthesis protein FliR [K02421]
* flhA (K734_05635): flagellar biosynthesis protein FlhA [K02400]
* flhB (K734_05970): flagellar biosynthesis protein FlhB [K02401]
* K734_05785: flagellar basal body P-ring biosynthesis protein FlgA [K02386]
* K734_05770: flagellar basal body protein [K02387]
* K734_05765: flagellar basal body rod protein [K02388]
* flgD (K734_05760): flagellar basal body rod modification protein [K02389]
* flgE (K734_05755): flagellar hook protein FlgE [K02390]
* K734_05750: flagella basal body rod protein [K02391]
* flgG (K734_05745): flagellar basal body rod protein FlgG [K02392]
* flgH (K734_05740): flagellar basal body L-ring protein [K02393]
* flgI (K734_05735): flagellar basal body P-ring protein [K02394]
* K734_05730: flagellum-specific muramidase [K02395]
* K734_05725: flagellar hook-associated protein FlgK [K02396]
* K734_05720: flagellin [K02397]
* K734_05800: hypothetical protein [K09860]
* K734_10075: TPR repeat-containing Na+-type flagellar protein [K21217]
* K734_09065: Sodium-type flagellar protein motY precursor [K21218]
* K734_05715: flagellin [K02406]
* K734_05705: flagellar capping protein [K02407]
* K734_05700: flagellin-specific chaperone FliS [K02422]
* K734_10755: flagellar motor protein PomA [K02556]
* motB (K734_10750): flagellar motor protein MotB [K02557]
* K734_05790: negative regulator of flagellin synthesis [K02398]
* K734_05795: flagellar synthesis protein FlgN [K02399]
* K734_11080: DNA-directed RNA polymerase sigma 70 subunit [K03086]
* K734_06055: response regulator of flagellar motility [K10941]
* K734_01985: RNA polymerase factor sigma-54 [K03092]
* K734_06045: flagellar biosynthesis protein [K10943]
* fliA (K734_05620): flagellar biosynthesis sigma factor [K02405]

The pathway described above: Flagellar assembly - Idiomarina loihiensis GSL 199
KEGG pathway ili02040
Class: Cellular Processes > Cell motility
